TCA cycle in Alkalitalea saponilacus SCBZ-SP2

Genome GCF_002201795.1 (Bacteroidota); 13 of 16 orthologous groups present.

- GltA, Citrate synthase (COG0372; EC 2.3.3.16): CDL62_RS04490 (WP_079558305.1, 436 aa), CDL62_RS05565 (WP_079556101.1, 447 aa)
- AcnA, Aconitase A (COG1048; EC 4.2.1.3): CDL62_RS03160 (WP_079557681.1, 754 aa)
- Icd, Isocitrate dehydrogenase (COG0538; EC 1.1.1.42): CDL62_RS16630 (WP_079556835.1, 409 aa)
- LeuB, Isocitrate dehydrogenase (COG0473; EC 1.1.1.42): CDL62_RS07355 (WP_079558844.1, 355 aa), CDL62_RS16165 (WP_079556745.1, 478 aa), CDL62_RS18995 (WP_234995072.1, 29 aa)
- SucA, 2-oxoglutarate dehydrogenase complex, dehydrogenase (E1) component (COG0567; EC 1.2.4.2): CDL62_RS13420 (WP_232468312.1, 963 aa)
- SucD, Succinyl-CoA synthetase, alpha subunit (COG0074; EC 6.2.1.5): CDL62_RS16250 (WP_079556762.1, 289 aa)
- SucC, Succinyl-CoA synthetase, beta subunit (COG0045; EC 6.2.1.5): CDL62_RS02350 (WP_079557130.1, 396 aa)
- SdhA, Succinate dehydrogenase, flavoprotein subunit (COG1053; EC 1.3.5.1): CDL62_RS09130 (WP_079558991.1, 646 aa)
- SdhB/FrdB, Succinate dehydrogenase, Fe-S protein subunit (COG0479; EC 1.3.5.1): CDL62_RS09125 (WP_079558990.1, 251 aa)
- TtdA, Fumarate hydratase class I, N-terminal domain (COG1951; EC 4.2.1.2): CDL62_RS15820 (WP_079559105.1, 534 aa)
- FumA, Fumarate hydratase class I, C-terminal domain (COG1838; EC 4.2.1.2): CDL62_RS15820 (WP_079559105.1, 534 aa)
- FumC, Fumarase hydratase, class II (COG0114; EC 4.2.1.2): CDL62_RS07040 (WP_079555830.1, 463 aa)
- Mdh, Malate dehydrogenase (COG0039; EC 1.1.1.37): CDL62_RS03995 (WP_079558552.1, 309 aa)
Not found in this genome: AcnB (COG1049), IcdM (COG2838), AllD (COG2055)
